# Alanine, aspartate and glutamate metabolism - Bacillus arachidis
KEGG pathway bard00250
Organism: Bacillus arachidis (Prokaryotes > Bacteria > Bacilli > Bacillus)
Projected from a reference pathway through KEGG orthologs, so not all of it need apply to this organism.
Class: Metabolism > Amino acid metabolism

## GABA (gamma-Aminobutyrate) shunt (module M00027, partly present)
(1) L-Glutamate => 4-Aminobutanoate. Reaction R00261. No gene is listed for this step.
(2) 4-Aminobutanoate <=> Succinate semialdehyde. 4-Aminobutanoate + 2-Oxoglutarate <=> Succinate semialdehyde + L-Glutamate (R01648, EC 2.6.1.19). Catalysed by 4-aminobutyrate aminotransferase / (S)-3-amino-2-methylpropionate transaminase / 5-aminovalerate transaminase: gabT (QRY57_03525), gabT (QRY57_06265).
(3) Succinate semialdehyde => Succinate. Succinate semialdehyde + NAD+ + H2O <=> Succinate + NADH + H+ (R00713, EC 1.2.1.16). Catalysed by succinate-semialdehyde dehydrogenase / glutarate-semialdehyde dehydrogenase: QRY57_03535. Alternatively: Succinate semialdehyde + NADP+ + H2O <=> Succinate + NADPH + H+ (R00714, EC 1.2.1.16, 1.2.1.79). Catalysed by succinate-semialdehyde dehydrogenase / glutarate-semialdehyde dehydrogenase: QRY57_03535.

## Further reactions
- L-Glutamate <=> Ammonia + 2-Oxoglutarate. L-Glutamate + NAD+ + H2O <=> 2-Oxoglutarate + Ammonia + NADH + H+ (R00243, EC 1.4.1.2). Catalysed by glutamate dehydrogenase: QRY57_08520, gudB (QRY57_09225).
- L-Glutamate <=> Ammonia + 2-Oxoglutarate. L-Glutamate + NADP+ + H2O <=> 2-Oxoglutarate + Ammonia + NADPH + H+ (R00248, EC 1.4.1.13). Catalysed by glutamate synthase (NADPH) large chain: QRY57_04350.
- L-Glutamine + 2-Oxoglutarate => L-Glutamate. 2 L-Glutamate + NADP+ <=> L-Glutamine + 2-Oxoglutarate + NADPH + H+ (R00114, EC 1.4.1.13). Catalysed by glutamate synthase (NADPH) large chain: QRY57_04350.
- L-Glutamate => L-Glutamine. ATP + L-Glutamate + Ammonia <=> ADP + Orthophosphate + L-Glutamine (R00253, EC 6.3.1.2). Catalysed by glutamine synthetase: glnA (QRY57_18275).
- L-Glutamine => Ammonia + L-Glutamate. L-Glutamine + H2O <=> L-Glutamate + Ammonia (R00256, EC 3.5.1.2, 6.3.5.5). Catalysed by glutaminase: QRY57_16190, glsA (QRY57_04200); carbamoyl-phosphate synthase large subunit: carB (QRY57_19205); carbamoyl-phosphate synthase small subunit: QRY57_19210; phosphoribosylformylglycinamidine synthase subunit PurQ / glutaminase: purQ (QRY57_03325).
- L-Glutamine => Carbamoyl phosphate. 2 ATP + L-Glutamine + HCO3- + H2O <=> 2 ADP + Orthophosphate + L-Glutamate + Carbamoyl phosphate (R00575, EC 6.3.5.5). Catalysed by carbamoyl-phosphate synthase large subunit: carB; carbamoyl-phosphate synthase small subunit: QRY57_19210.
- 2-Oxoglutaramate => 2-Oxoglutarate. 2-Oxoglutaramate + H2O <=> 2-Oxoglutarate + Ammonia (R00269, EC 3.5.1.3). Catalysed by omega-amidase: QRY57_19955.
- L-Glutamine => D-Glucosamine 6-phosphate. L-Glutamine + D-Fructose 6-phosphate <=> L-Glutamate + D-Glucosamine 6-phosphate (R00768, EC 2.6.1.16). Catalysed by glutamine---fructose-6-phosphate transaminase (isomerizing): glmS (QRY57_02660).
- L-Glutamine => 5-Phosphoribosylamine. 5-Phosphoribosylamine + Diphosphate + L-Glutamate <=> L-Glutamine + 5-Phospho-alpha-D-ribose 1-diphosphate + H2O (R01072, EC 2.4.2.14). Catalysed by amidophosphoribosyltransferase: purF (QRY57_03335).
- Pyruvate => L-Alanine. L-Alanine + NAD+ + H2O <=> Pyruvate + Ammonia + NADH + H+ (R00396, EC 1.4.1.1). Catalysed by alanine dehydrogenase: ald (QRY57_17070), ald (QRY57_22730), ald (QRY57_04775).
- 2-Oxosuccinamate => Oxaloacetate. 2-Oxosuccinamate + H2O <=> Oxaloacetate + Ammonia (R00348, EC 3.5.1.3). Catalysed by omega-amidase: QRY57_19955.
- L-Aspartate <=> Oxaloacetate. L-Aspartate + 2-Oxoglutarate <=> Oxaloacetate + L-Glutamate (R00355, EC 2.6.1.1). Catalysed by aspartate aminotransferase: aspB (QRY57_09500).
- L-Aspartate => Oxaloacetate. L-Aspartate + H2O + Oxygen <=> Oxaloacetate + Ammonia + Hydrogen peroxide (R00357, EC 1.4.3.16). Catalysed by L-aspartate oxidase: nadB (QRY57_21840).
- L-Aspartate => L-Asparagine. ATP + L-Aspartate + Ammonia <=> AMP + Diphosphate + L-Asparagine (R00483, EC 6.3.1.1). Catalysed by aspartate--ammonia ligase: asnA (QRY57_10210).
- L-Asparagine => L-Aspartate. L-Asparagine + H2O <=> L-Aspartate + Ammonia (R00485, EC 3.5.1.1). Catalysed by L-asparaginase: QRY57_09250.
- L-Aspartate => Fumarate. L-Aspartate <=> Fumarate + Ammonia (R00490, EC 4.3.1.1). Catalysed by aspartate ammonia-lyase: aspA (QRY57_04880), aspA (QRY57_10175).
- L-Aspartate <=> D-Aspartate (R00491, EC 5.1.1.13). Catalysed by aspartate racemase: QRY57_13895.
- L-Aspartate <=> L-Asparagine. ATP + L-Aspartate + L-Glutamine + H2O <=> AMP + Diphosphate + L-Asparagine + L-Glutamate (R00578, EC 6.3.5.4). Catalysed by asparagine synthase (glutamine-hydrolysing): asnB (QRY57_12570), QRY57_25765, asnB (QRY57_07415).
- L-Aspartate => N6-(1,2-Dicarboxyethyl)-AMP. GTP + IMP + L-Aspartate <=> GDP + Orthophosphate + N6-(1,2-Dicarboxyethyl)-AMP (R01135, EC 6.3.4.4). Catalysed by adenylosuccinate synthase: QRY57_26840.
- N6-(1,2-Dicarboxyethyl)-AMP => Fumarate. N6-(1,2-Dicarboxyethyl)-AMP <=> Fumarate + AMP (R01083, EC 4.3.2.2). Catalysed by adenylosuccinate lyase: purB (QRY57_03310).
- L-Aspartate => N-Carbamoyl-L-aspartate. Carbamoyl phosphate + L-Aspartate <=> Orthophosphate + N-Carbamoyl-L-aspartate (R01397, EC 2.1.3.2). Catalysed by aspartate carbamoyltransferase catalytic subunit: QRY57_19220.
- L-Aspartate => N-(L-Arginino)succinate. ATP + L-Citrulline + L-Aspartate <=> AMP + Diphosphate + N-(L-Arginino)succinate (R01954, EC 6.3.4.5). Catalysed by argininosuccinate synthase: argG (QRY57_22770).
- N-(L-Arginino)succinate => Fumarate. N-(L-Arginino)succinate <=> Fumarate + L-Arginine (R01086, EC 4.3.2.1). Catalysed by argininosuccinate lyase: argH (QRY57_17470), argH (QRY57_22765).

## Compounds on the reference map, across all species
Ammonia; Pyruvate; L-Glutamate; 2-Oxoglutarate; Oxaloacetate; L-Alanine; Succinate; L-Aspartate; L-Glutamine; Fumarate; L-Asparagine; Citrate; Carbamoyl phosphate; Succinate semialdehyde; 4-Aminobutanoate; D-Glucosamine 6-phosphate; D-Aspartate; N-Carbamoyl-L-aspartate; 2-Oxoglutaramate; N-Acetyl-L-aspartate; 2-Oxosuccinamate; 5-Phosphoribosylamine; N-(L-Arginino)succinate; N6-(1,2-Dicarboxyethyl)-AMP; (S)-1-Pyrroline-5-carboxylate; N-Acetylaspartylglutamate; beta-Citryl-L-glutamate; N-Acetylaspartylglutamylglutamate

## Related pathways
- Glycolysis / Gluconeogenesis; Citrate cycle (TCA cycle); Arginine biosynthesis; Purine metabolism; Pyrimidine metabolism; Glycine, serine and threonine metabolism; Monobactam biosynthesis; Lysine biosynthesis; Arginine and proline metabolism; Histidine metabolism; beta-Alanine metabolism; Cyanoamino acid metabolism; D-Amino acid metabolism; Glutathione metabolism; Amino sugar and nucleotide sugar metabolism; Pyruvate metabolism; Glyoxylate and dicarboxylate metabolism; Butanoate metabolism; C5-Branched dibasic acid metabolism; Nicotinate and nicotinamide metabolism; Pantothenate and CoA biosynthesis; Porphyrin metabolism; Nitrogen metabolism
